Pentose and glucuronate interconversions in Streptococcus vulneris
Subsystem of 2853160.3 (emmamglass/ProbioticsAndWomensHealth), a genome-scale metabolic model of Streptococcus vulneris. It holds 3 reactions and 3 genes.
The model file names no subsystems; reactions are grouped by the subsystem or pathway that their identifiers have in BiGG, VMH, KEGG or MetaCyc, so a group may be only a fragment of its pathway.
Gene identifiers with a prefix, such as sgw:D7D53_03560, appear to be sequence matches in KEGG and can belong to other species.

1. CTP:D-ribitol-5-phosphate cytidylyltransferase, EC 2.7.7.40
   Ribitol 5-phosphate + CTP ⇌ CDP-ribitol + PPi  (cytosol)
   Genes: sgw:D7D53_03560

2. D-Ribitol-5-phosphate:NADP+ 2-oxidoreductase, EC 1.1.1.137, 1.1.1.405
   NADP + Ribitol 5-phosphate ⇌ NADPH + H+ + D-Ribulose5-phosphate  (cytosol)
   Genes: sgw:D7D53_03565

3. GALU, EC 2.7.7.9
   UTP + Glucose-1-phosphate ⇌ PPi + UDP-glucose  (cytosol)
   Genes: sgw:D7D53_08080